Organism: Fragaria vesca
Source: MapMan bin assignment (PLAZA 5.0)

Genes assigned to this bin (1):
- FvH4_7g11920

MapMan bin: Protein homeostasis > ubiquitin-proteasome system > 26S proteasome > 20S core particle > beta-type components > component beta type-6
Identifier: 19.2.5.1.2.6
Parent bin: Protein homeostasis > ubiquitin-proteasome system > 26S proteasome > 20S core particle > beta-type components
